One subsystem of EMBL GEMs Magnetospirillum magneticum AMB 1, a genome-scale metabolic model of Magnetospirillum magneticum AMB 1: 3 reactions and 1 gene.
The model file names no subsystems; reactions are grouped by the subsystem or pathway that their identifiers have in BiGG, VMH, KEGG or MetaCyc, so a group may be only a fragment of its pathway.

- FMN + H+ + NADPH => NADP+ + Flavin mononucleotide reduced in the cytosol. FMN reductase  NADPH dependent, no gene assigned.
- 4 H+ [cytosol] + 0.5 O2 [cytosol] + Menaquinol 7 [cytosol] => H2O [cytosol] + 4 H+ [extracellular space] + Menaquinone 7 [cytosol]. Menauinol oxidase  72 protons, no gene assigned.
- H+ + NADH + Menaquinone 7 => NAD+ + Menaquinol 7 in the cytosol. NADH dehydrogenase  Menaquinone 7  no proton, encoded by WP_011384222.1.

Subsystem: Membrane bioenergetics